Organism: Marinoscillum furvescens DSM 4134. Proteins placed by automatic annotation (unreviewed entries).

Sub-pathway: (S)-dihydroorotate from bicarbonate
Step 1 of 3: carbamoyl-phosphate synthase (glutamine-hydrolyzing) (EC 6.3.5.5); glutaminase (EC 3.5.1.2). Genes: carA (C7460_10884, A0A3D9L476)
  hydrogencarbonate + L-glutamine + 2 ATP + H2O = carbamoyl phosphate + L-glutamate + 2 ADP + phosphate + 2 H(+) [RHEA:18633]
  L-glutamine + H2O = L-glutamate + NH4(+) [RHEA:15889]
Step 2 of 3: aspartate carbamoyltransferase (EC 2.1.3.2). Genes: pyrB (C7460_101336, A0A3D9LGT7)
  carbamoyl phosphate + L-aspartate = N-carbamoyl-L-aspartate + phosphate + H(+) [RHEA:20013]

Sub-pathway: orotate from (S)-dihydroorotate (quinone route)
Step 1 of 1: dihydroorotate dehydrogenase (quinone) (EC 1.3.5.2). Genes: pyrD (C7460_101282, A0A3D9LIX2)
  (S)-dihydroorotate + a quinone = orotate + a quinol [RHEA:30187]

Sub-pathway: UMP from orotate
Step 1 of 2: orotate phosphoribosyltransferase (EC 2.4.2.10). Genes: pyrE (C7460_112112, A0A3D9L180)
  orotidine 5'-phosphate + diphosphate = orotate + 5-phospho-alpha-D-ribose 1-diphosphate [RHEA:10380]
Step 2 of 2: orotidine-5'-phosphate decarboxylase (EC 4.1.1.23). Genes: pyrF (C7460_101285, A0A3D9LJD5)
  orotidine 5'-phosphate + H(+) = UMP + CO2 [RHEA:11596]

Pathway: UMP biosynthesis via de novo pathway (pyrimidine metabolism) in Marinoscillum furvescens DSM 4134.
